Threonine and Lysine Metabolism in Halomonas gudaonensis CGMCC 1 6133
Subsystem of EMBL GEMs Halomonas gudaonensis CGMCC 1 6133, a genome-scale metabolic model of Halomonas gudaonensis CGMCC 1 6133. It holds 12 reactions and 17 genes.
The model file names no subsystems; reactions are grouped by the subsystem or pathway that their identifiers have in BiGG, VMH, KEGG or MetaCyc, so a group may be only a fragment of its pathway.

- L-Aspartate 4-semialdehyde + Nicotinamide adenine dinucleotide phosphate + Phosphate <=> 4-Phospho-L-aspartate + H+ + Nicotinamide adenine dinucleotide phosphate - reduced in the cytosol. Aspartate-semialdehyde dehydrogenase (EC 1.2.1.11), encoded by WP_089684494.1.
- L-Aspartate + ATP <=> 4-Phospho-L-aspartate + ADP in the cytosol. Aspartate kinase (EC 2.7.2.4), encoded by WP_089683778.1 or WP_089686811.1.
- L-Allo-threonine + Nicotinamide adenine dinucleotide phosphate <=> L-2-Amino-3-oxobutanoate + H+ + Nicotinamide adenine dinucleotide phosphate - reduced in the cytosol. L-allo-threonine dehydrogenase (EC 1.1.1.381), encoded by WP_089689122.1.
- L-Aspartate 4-semialdehyde + Pyruvate => 2,3-Dihydrodipicolinate + H+ + 2 H2O in the cytosol. Dihydrodipicolinate synthase, encoded by WP_089682112.1 or WP_089684990.1.
- 2,3-Dihydrodipicolinate + H+ + Nicotinamide adenine dinucleotide phosphate - reduced => Nicotinamide adenine dinucleotide phosphate + 2,3,4,5-Tetrahydrodipicolinate in the cytosol. Dihydrodipicolinate reductase (NADPH) (EC 1.3.1.26), encoded by WP_089688730.1.
- H2O + Succinyl-CoA + 2,3,4,5-Tetrahydrodipicolinate => Coenzyme A + N-Succinyl-2-L-amino-6-oxoheptanedioate in the cytosol. Tetrahydrodipicolinate succinylase (EC 2.3.1.117), encoded by WP_089683432.1 or WP_089683908.1.
- 2-Oxoglutarate + N-Succinyl-LL-2,6-diaminoheptanedioate <=> L-Glutamate + N-Succinyl-2-L-amino-6-oxoheptanedioate in the cytosol. Succinyldiaminopimelate transaminase (EC 2.6.1.17), encoded by WP_089683904.1 or WP_089687403.1.
- ATP + L-Homoserine => ADP + H+ + O-Phospho-L-homoserine in the cytosol. Homoserine kinase (EC 2.7.1.39), encoded by WP_089686973.1.
- H2O + O-Phospho-L-homoserine => Phosphate + L-Threonine in the cytosol. Threonine synthase (EC 4.2.3.1), encoded by WP_089683983.1.
- H2O + N-Succinyl-LL-2,6-diaminoheptanedioate => LL-2,6-Diaminoheptanedioate + Succinate in the cytosol. Succinyl-diaminopimelate desuccinylase (EC 3.5.1.18), encoded by WP_089682167.1 or WP_089683910.1.
- LL-2,6-Diaminoheptanedioate <=> Meso-2,6-Diaminoheptanedioate in the cytosol. Diaminopimelate epimerase (EC 5.1.1.7), encoded by WP_089686785.1.
- Meso-2,6-Diaminoheptanedioate + H+ => CO2 + L-Lysine in the cytosol. Diaminopimelate decarboxylase (EC 4.1.1.20), encoded by WP_089686787.1.